HIPK3: predicted functional interactions
Reactome functional interaction network. Organism: Homo sapiens.

HIPK3 has a predicted functional interaction (classifier score) with FADD (0.93), FAS (0.91), HIPK1 (0.93), MAPK7 (0.88).